Photosynthesis > photophosphorylation > chlororespiration > NADH dehydrogenase-like (NDH) complex > membrane subcomplex M > component NdhC
Brachypodium distachyon, MapMan bin assignment (PLAZA 5.0)

Identifier: 1.1.8.1.1.3
Parent bin: Photosynthesis > photophosphorylation > chlororespiration > NADH dehydrogenase-like (NDH) complex > membrane subcomplex M

Genes assigned to this bin (4):
Bradi1g39202, Bradi1g48836, Bradi2g13100, Bradi5g23851
